Fatty acid beta-oxidation in Mesorhizobium waimense

Class: Lipid metabolism. Proteins placed by automatic annotation (unreviewed entries).

Member: 3-hydroxyacyl-CoA dehydrogenase (EC 1.1.1.35). Genes: D3227_16195 (A0A3A5KRS0), D3227_12420 (A0A3A5L0F4)
  a (3S)-3-hydroxyacyl-CoA + NAD(+) = a 3-oxoacyl-CoA + NADH + H(+) [RHEA:22432]
